Peptidoglycan biosynthesis in Brevibacterium casei S18

Class: Cell wall biogenesis. Proteins placed by automatic annotation (unreviewed entries).

Member: D-alanine--D-alanine ligase (EC 6.3.2.4). Genes: ddl (C272_09384, K9AWK9)
  2 D-alanine + ATP = D-alanyl-D-alanine + ADP + phosphate + H(+) [RHEA:11224]
Member: UDP-N-acetylmuramate dehydrogenase (EC 1.3.1.98). Genes: murB (C272_11213, K9AV72)
  UDP-N-acetyl-alpha-D-muramate + NADP(+) = UDP-N-acetyl-3-O-(1-carboxyvinyl)-alpha-D-glucosamine + NADPH + H(+) [RHEA:12248]
Member: UDP-N-acetylmuramoyl-L-alanine--D-glutamate ligase (EC 6.3.2.9). Genes: murD (C272_12934, K9AF92)
  UDP-N-acetyl-alpha-D-muramoyl-L-alanine + D-glutamate + ATP = UDP-N-acetyl-alpha-D-muramoyl-L-alanyl-D-glutamate + ADP + phosphate + H(+) [RHEA:16429]
Member: UDP-N-acetylglucosamine 1-carboxyvinyltransferase (EC 2.5.1.7). Genes: murA (C272_02130, K9ATW7)
  phosphoenolpyruvate + UDP-N-acetyl-alpha-D-glucosamine = UDP-N-acetyl-3-O-(1-carboxyvinyl)-alpha-D-glucosamine + phosphate [RHEA:18681]
Member: UDP-N-acetylmuramate--L-alanine ligase (EC 6.3.2.8). Genes: murC (C272_12919, K9AWQ2)
  UDP-N-acetyl-alpha-D-muramate + L-alanine + ATP = UDP-N-acetyl-alpha-D-muramoyl-L-alanine + ADP + phosphate + H(+) [RHEA:23372]
Member: UDP-N-acetylmuramoyl-L-alanyl-D-glutamate--2,6-diaminopimelate ligase (EC 6.3.2.13). Genes: murE (C272_12949, K9AIP7)
  UDP-N-acetyl-alpha-D-muramoyl-L-alanyl-D-glutamate + meso-2,6-diaminopimelate + ATP = UDP-N-acetyl-alpha-D-muramoyl-L-alanyl-gamma-D-glutamyl-meso-2,6-diaminopimelate + ADP + phosphate + H(+) [RHEA:23676]
Member: UDP-N-acetylmuramoyl-tripeptide--D-alanyl-D-alanine ligase (EC 6.3.2.10). Genes: murF (C272_12944, K9AWQ6)
  D-alanyl-D-alanine + UDP-N-acetyl-alpha-D-muramoyl-L-alanyl-gamma-D-glutamyl-meso-2,6-diaminopimelate + ATP = UDP-N-acetyl-alpha-D-muramoyl-L-alanyl-gamma-D-glutamyl-meso-2,6-diaminopimeloyl-D-alanyl-D-alanine + ADP + phosphate + H(+) [RHEA:28374]
Member: phospho-N-acetylmuramoyl-pentapeptide-transferase (EC 2.7.8.13). Genes: mraY (C272_12939, K9AF40)
  UDP-N-acetyl-alpha-D-muramoyl-L-alanyl-gamma-D-glutamyl-meso-2,6-diaminopimeloyl-D-alanyl-D-alanine + di-trans,octa-cis-undecaprenyl phosphate = di-trans,octa-cis-undecaprenyl diphospho-N-acetyl-alpha-D-muramoyl-L-alanyl-D-glutamyl-meso-2,6-diaminopimeloyl-D-alanyl-D-alanine + UMP [RHEA:28386]
Member: undecaprenyldiphospho-muramoylpentapeptide beta-N-acetylglucosaminyltransferase (EC 2.4.1.227). Genes: murG (C272_12924, K9AIP2)
  di-trans,octa-cis-undecaprenyl diphospho-N-acetyl-alpha-D-muramoyl-L-alanyl-D-glutamyl-meso-2,6-diaminopimeloyl-D-alanyl-D-alanine + UDP-N-acetyl-alpha-D-glucosamine = di-trans,octa-cis-undecaprenyl diphospho-[N-acetyl-alpha-D-glucosaminyl-(1->4)]-N-acetyl-alpha-D-muramoyl-L-alanyl-D-glutamyl-meso-2,6-diaminopimeloyl-D-alanyl-D-alanine + UDP + H(+) [RHEA:31227]
Other members. Genes: C272_09112 (K9AJB8)
